Cholesterol metabolism in Acrocephalus arundinaceus

Class: Steroid metabolism. Proteins placed by automatic annotation (unreviewed entries).

Member: glucosylceramidase (EC 3.2.1.45); galactosylceramidase (EC 3.2.1.46). Genes: Gba_4 (ACRARU_R10155, A0A7K7PM31)
  cholesteryl 3-beta-D-glucoside + H2O = cholesterol + D-glucose [RHEA:11956]
  a beta-D-glucosyl-(1<->1')-N-acylsphing-4-enine + cholesterol = cholesteryl 3-beta-D-glucoside + an N-acylsphing-4-enine [RHEA:58264]
  a beta-D-glucosyl-(1<->1')-N-acylsphing-4-enine + H2O = an N-acylsphing-4-enine + D-glucose [RHEA:13269]
  beta-D-glucosyl-N-(9Z-octadecenoyl)-sphing-4E-enine + cholesterol = N-(9Z-octadecenoyl)-sphing-4-enine + cholesteryl 3-beta-D-glucoside [RHEA:58324]
  a beta-D-galactosyl-(1<->1')-N-acylsphing-4-enine + cholesterol = cholesteryl 3-beta-D-galactoside + an N-acylsphing-4-enine [RHEA:70235]
  a beta-D-galactosyl-(1<->1')-N-acylsphing-4-enine + H2O = D-galactose + an N-acylsphing-4-enine [RHEA:14297]
  1-(beta-D-galactosyl)-N-dodecanoylsphing-4-enine + cholesterol = cholesteryl 3-beta-D-galactoside + N-dodecanoylsphing-4-enine [RHEA:70255]
  a beta-D-xylosyl-(1<->1')-N-acylsphing-4-enine + cholesterol = cholesteryl 3-beta-D-xyloside + an N-acylsphing-4-enine [RHEA:70239]
  beta-D-glucosyl-N-octanoylsphing-4E-enine + cholesterol = N-octanoylsphing-4-enine + cholesteryl 3-beta-D-glucoside [RHEA:70303]
  beta-D-glucosyl-(1<->1')-N-(15Z-tetracosenoyl)-sphing-4-enine + cholesterol = N-(15Z-tetracosenoyl)-sphing-4-enine + cholesteryl 3-beta-D-glucoside [RHEA:70315]
  beta-D-glucosyl-N-dodecanoylsphing-4-enine + cholesterol = N-dodecanoylsphing-4-enine + cholesteryl 3-beta-D-glucoside [RHEA:70307]
  beta-D-xylosyl-(1<->1')-N-(9Z-octadecenoyl)-sphing-4-enine + cholesterol = cholesteryl 3-beta-D-xyloside + N-(9Z-octadecenoyl)-sphing-4-enine [RHEA:70251]
  beta-D-glucosyl-(1<->1)-N-octadecanoylsphing-4-enine + cholesterol = cholesteryl 3-beta-D-glucoside + N-octadecanoylsphing-4-enine [RHEA:70311]
Member: glucosylceramidase (EC 3.2.1.45); galactosylceramidase (EC 3.2.1.46). Genes: Gba_2 (ACRARU_R10153, A0A7K7PMK6), Gba_0 (ACRARU_R10147, A0A7K7PML7)
  cholesteryl 3-beta-D-glucoside + H2O = cholesterol + D-glucose [RHEA:11956]
  1-(beta-D-galactosyl)-N-dodecanoylsphing-4-enine + cholesterol = cholesteryl 3-beta-D-galactoside + N-dodecanoylsphing-4-enine [RHEA:70255]
  a beta-D-galactosyl-(1<->1')-N-acylsphing-4-enine + cholesterol = cholesteryl 3-beta-D-galactoside + an N-acylsphing-4-enine [RHEA:70235]
  beta-D-glucosyl-N-(9Z-octadecenoyl)-sphing-4E-enine + cholesterol = N-(9Z-octadecenoyl)-sphing-4-enine + cholesteryl 3-beta-D-glucoside [RHEA:58324]
  a beta-D-glucosyl-(1<->1')-N-acylsphing-4-enine + H2O = an N-acylsphing-4-enine + D-glucose [RHEA:13269]
  a beta-D-glucosyl-(1<->1')-N-acylsphing-4-enine + cholesterol = cholesteryl 3-beta-D-glucoside + an N-acylsphing-4-enine [RHEA:58264]
  a beta-D-galactosyl-(1<->1')-N-acylsphing-4-enine + H2O = D-galactose + an N-acylsphing-4-enine [RHEA:14297]
  beta-D-glucosyl-N-dodecanoylsphing-4-enine + cholesterol = N-dodecanoylsphing-4-enine + cholesteryl 3-beta-D-glucoside [RHEA:70307]
  beta-D-glucosyl-N-octanoylsphing-4E-enine + cholesterol = N-octanoylsphing-4-enine + cholesteryl 3-beta-D-glucoside [RHEA:70303]
  beta-D-glucosyl-(1<->1')-N-(15Z-tetracosenoyl)-sphing-4-enine + cholesterol = N-(15Z-tetracosenoyl)-sphing-4-enine + cholesteryl 3-beta-D-glucoside [RHEA:70315]
  beta-D-xylosyl-(1<->1')-N-(9Z-octadecenoyl)-sphing-4-enine + cholesterol = cholesteryl 3-beta-D-xyloside + N-(9Z-octadecenoyl)-sphing-4-enine [RHEA:70251]
  beta-D-glucosyl-(1<->1)-N-octadecanoylsphing-4-enine + cholesterol = cholesteryl 3-beta-D-glucoside + N-octadecanoylsphing-4-enine [RHEA:70311]
  a beta-D-xylosyl-(1<->1')-N-acylsphing-4-enine + cholesterol = cholesteryl 3-beta-D-xyloside + an N-acylsphing-4-enine [RHEA:70239]
Member: glucosylceramidase (EC 3.2.1.45); galactosylceramidase (EC 3.2.1.46). Genes: Gba_1 (ACRARU_R10148, A0A7K7PM48)
  a beta-D-glucosyl-(1<->1')-N-acylsphing-4-enine + H2O = an N-acylsphing-4-enine + D-glucose [RHEA:13269]
  a beta-D-glucosyl-(1<->1')-N-acylsphing-4-enine + cholesterol = cholesteryl 3-beta-D-glucoside + an N-acylsphing-4-enine [RHEA:58264]
  1-(beta-D-galactosyl)-N-dodecanoylsphing-4-enine + cholesterol = cholesteryl 3-beta-D-galactoside + N-dodecanoylsphing-4-enine [RHEA:70255]
  a beta-D-galactosyl-(1<->1')-N-acylsphing-4-enine + cholesterol = cholesteryl 3-beta-D-galactoside + an N-acylsphing-4-enine [RHEA:70235]
  cholesteryl 3-beta-D-glucoside + H2O = cholesterol + D-glucose [RHEA:11956]
  a beta-D-galactosyl-(1<->1')-N-acylsphing-4-enine + H2O = D-galactose + an N-acylsphing-4-enine [RHEA:14297]
  beta-D-glucosyl-N-(9Z-octadecenoyl)-sphing-4E-enine + cholesterol = N-(9Z-octadecenoyl)-sphing-4-enine + cholesteryl 3-beta-D-glucoside [RHEA:58324]
  beta-D-glucosyl-N-dodecanoylsphing-4-enine + cholesterol = N-dodecanoylsphing-4-enine + cholesteryl 3-beta-D-glucoside [RHEA:70307]
  beta-D-glucosyl-(1<->1)-N-octadecanoylsphing-4-enine + cholesterol = cholesteryl 3-beta-D-glucoside + N-octadecanoylsphing-4-enine [RHEA:70311]
  beta-D-glucosyl-N-octanoylsphing-4E-enine + cholesterol = N-octanoylsphing-4-enine + cholesteryl 3-beta-D-glucoside [RHEA:70303]
  beta-D-glucosyl-(1<->1')-N-(15Z-tetracosenoyl)-sphing-4-enine + cholesterol = N-(15Z-tetracosenoyl)-sphing-4-enine + cholesteryl 3-beta-D-glucoside [RHEA:70315]
  a beta-D-xylosyl-(1<->1')-N-acylsphing-4-enine + cholesterol = cholesteryl 3-beta-D-xyloside + an N-acylsphing-4-enine [RHEA:70239]
  beta-D-xylosyl-(1<->1')-N-(9Z-octadecenoyl)-sphing-4-enine + cholesterol = cholesteryl 3-beta-D-xyloside + N-(9Z-octadecenoyl)-sphing-4-enine [RHEA:70251]
Member: adrenodoxin-NADP(+) reductase (EC 1.18.1.6). Genes: Fdxr (ACRARU_R12983, A0A7K7P0L2)
  2 reduced [adrenodoxin] + NADP(+) + H(+) = 2 oxidized [adrenodoxin] + NADPH [RHEA:42312]
Member: galactosylceramidase (EC 3.2.1.46); glucosylceramidase (EC 3.2.1.45). Genes: Gba_3 (ACRARU_R10154, A0A7K7PM93)
  a beta-D-glucosyl-(1<->1')-N-acylsphing-4-enine + cholesterol = cholesteryl 3-beta-D-glucoside + an N-acylsphing-4-enine [RHEA:58264]
  a beta-D-galactosyl-(1<->1')-N-acylsphing-4-enine + H2O = D-galactose + an N-acylsphing-4-enine [RHEA:14297]
  cholesteryl 3-beta-D-glucoside + H2O = cholesterol + D-glucose [RHEA:11956]
  beta-D-glucosyl-N-(9Z-octadecenoyl)-sphing-4E-enine + cholesterol = N-(9Z-octadecenoyl)-sphing-4-enine + cholesteryl 3-beta-D-glucoside [RHEA:58324]
  a beta-D-glucosyl-(1<->1')-N-acylsphing-4-enine + H2O = an N-acylsphing-4-enine + D-glucose [RHEA:13269]
  1-(beta-D-galactosyl)-N-dodecanoylsphing-4-enine + cholesterol = cholesteryl 3-beta-D-galactoside + N-dodecanoylsphing-4-enine [RHEA:70255]
  a beta-D-galactosyl-(1<->1')-N-acylsphing-4-enine + cholesterol = cholesteryl 3-beta-D-galactoside + an N-acylsphing-4-enine [RHEA:70235]
  a beta-D-xylosyl-(1<->1')-N-acylsphing-4-enine + cholesterol = cholesteryl 3-beta-D-xyloside + an N-acylsphing-4-enine [RHEA:70239]
  beta-D-glucosyl-N-dodecanoylsphing-4-enine + cholesterol = N-dodecanoylsphing-4-enine + cholesteryl 3-beta-D-glucoside [RHEA:70307]
  beta-D-glucosyl-(1<->1)-N-octadecanoylsphing-4-enine + cholesterol = cholesteryl 3-beta-D-glucoside + N-octadecanoylsphing-4-enine [RHEA:70311]
  beta-D-xylosyl-(1<->1')-N-(9Z-octadecenoyl)-sphing-4-enine + cholesterol = cholesteryl 3-beta-D-xyloside + N-(9Z-octadecenoyl)-sphing-4-enine [RHEA:70251]
  beta-D-glucosyl-N-octanoylsphing-4E-enine + cholesterol = N-octanoylsphing-4-enine + cholesteryl 3-beta-D-glucoside [RHEA:70303]
  beta-D-glucosyl-(1<->1')-N-(15Z-tetracosenoyl)-sphing-4-enine + cholesterol = N-(15Z-tetracosenoyl)-sphing-4-enine + cholesteryl 3-beta-D-glucoside [RHEA:70315]
Other members. Genes: Star_0 (ACRARU_R13863, A0A7K7PS53), Star_1 (ACRARU_R10092, A0A7K7Q297)
